A KEGG organism pathway
Organism: Tannerella forsythia (Prokaryotes > Bacteria > Bacteroidota > Tannerella)
The steps and any description are KEGG's general ones. This genome's genes are matched to them by orthology.

## Reaction sequence 1
(1) D-Fructose 6-phosphate <=> D-Mannose 6-phosphate. D-Mannose 6-phosphate <=> D-Fructose 6-phosphate (R00772, EC 5.3.1.8). Catalysed by mannose-6-phosphate isomerase: BFO_0815, BFO_0973.
(2) D-Mannose 6-phosphate <=> D-Mannose 1-phosphate (R01818, EC 5.4.2.8). Catalysed by phosphomannomutase: glmM (BFO_1882).
(3) D-Mannose 1-phosphate => GDP-mannose. GTP + D-Mannose 1-phosphate <=> Diphosphate + GDP-mannose (R00885, EC 2.7.7.13). Catalysed by mannose-1-phosphate guanylyltransferase: BFO_2944.

## Reaction sequence 2
(1) GDP-mannose => GDP-4-dehydro-6-deoxy-D-mannose. GDP-mannose <=> GDP-4-dehydro-6-deoxy-D-mannose + H2O (R00888, EC 4.2.1.47). Catalysed by GDPmannose 4,6-dehydratase: gmd (BFO_3084).
(2) GDP-4-dehydro-6-deoxy-D-mannose => GDP-L-fucose. GDP-L-fucose + NADP+ <=> GDP-4-dehydro-6-deoxy-D-mannose + NADPH + H+ (R05692, EC 1.1.1.271). Catalysed by GDP-L-fucose synthase: fcl (BFO_3081).

## Further reactions
- D-Fructose => D-Fructose 6-phosphate. ATP + D-Fructose <=> ADP + D-Fructose 6-phosphate (R00760, EC 2.7.1.4). Catalysed by fructokinase: BFO_1036, BFO_2059.
- D-Fructose 6-phosphate => D-Fructose 1,6-bisphosphate. ATP + D-Fructose 6-phosphate <=> ADP + D-Fructose 1,6-bisphosphate (R00756, EC 2.7.1.11). Catalysed by 6-phosphofructokinase 1: pfkA (BFO_1157); ATP-dependent phosphofructokinase / diphosphate-dependent phosphofructokinase: BFO_1095.
- D-Fructose 6-phosphate <=> D-Fructose 1,6-bisphosphate. Diphosphate + D-Fructose 6-phosphate <=> Orthophosphate + D-Fructose 1,6-bisphosphate (R00764, EC 2.7.1.90). Catalysed by diphosphate-dependent phosphofructokinase: BFO_0230; ATP-dependent phosphofructokinase / diphosphate-dependent phosphofructokinase: BFO_1095.
- D-Fructose 1,6-bisphosphate <=> D-Glyceraldehyde 3-phosphate. D-Fructose 1,6-bisphosphate <=> Glycerone phosphate + D-Glyceraldehyde 3-phosphate (R01068, EC 4.1.2.13). Catalysed by fructose-bisphosphate aldolase, class II: fba (BFO_3329).
- D-Glyceraldehyde 3-phosphate <=> Glycerone phosphate (R01015, EC 5.3.1.1). Catalysed by triosephosphate isomerase (TIM): tpiA (BFO_2613).
- D-Fructose 1-phosphate <=> Glycerone phosphate + D-Glyceraldehyde (R02568, EC 4.1.2.13). Catalysed by fructose-bisphosphate aldolase, class II: fba.
- L-Rhamnose <=> L-Rhamnulose (R02437, EC 5.3.1.14). Catalysed by L-rhamnose isomerase: rhaA (BFO_0216).
- L-Rhamnulose => L-Rhamnulose 1-phosphate. ATP + L-Rhamnulose <=> ADP + L-Rhamnulose 1-phosphate (R03014, EC 2.7.1.5). Catalysed by rhamnulokinase: BFO_0217.
- L-Rhamnulose 1-phosphate => (S)-Lactaldehyde + Glycerone phosphate. L-Rhamnulose 1-phosphate <=> Glycerone phosphate + (S)-Lactaldehyde (R02263, EC 4.1.2.19). Catalysed by rhamnulose-1-phosphate aldolase: BFO_0214.
- alpha-D-Glucose <=> D-Fructose (R00878, EC 5.3.1.5). Catalysed by xylose isomerase: xylA (BFO_2807).
- L-Fucose <=> L-Fuculose (R03163, EC 5.3.1.25, 5.3.1.3). Catalysed by L-fucose/D-arabinose isomerase: fucI (BFO_0306).
- D-Allose 6-phosphate <=> D-Allulose 6-phosphate (R09030, EC 5.3.1.6). Catalysed by ribose 5-phosphate isomerase B: rpiB (BFO_0411).

Name of this pathway: Fructose and mannose metabolism - Tannerella forsythia
KEGG pathway tfo00051
Class: Metabolism > Carbohydrate metabolism

## Modules complete in this genome
- GDP-L-Fuc biosynthesis, GDP-Man => GDP-L-Fuc (M01016)
- GDP-Man biosynthesis, Fru-6P => GDP-Man (M01000)
